Organism: Brachypodium distachyon. Proteins placed by automatic annotation (unreviewed entries).

Sub-pathway: CO(2) and NH(3) from urea (urease route)
Step 1 of 1: urease (EC 3.5.1.5). Genes: LOC100825698 (I1GLH5)
  urea + 2 H2O + H(+) = hydrogencarbonate + 2 NH4(+) [RHEA:20557]

Pathway: urea degradation (nitrogen metabolism) in Brachypodium distachyon.
